diacylglycerol and triacylglycerol biosynthesis

Organism: Mimulus guttatus
Source: MguttatusCyc enzyme list, placed on PMN pathways by enzyme name (computationally predicted pathway/genome database)

Identifier: TRIGLSYN-PWY
Synonyms: triglyceride biosynthesis; Kennedy pathway; TAG biosynthesis
Pathway class: Fatty Acid and Lipid Biosynthesis
Linked pathways: a triacyl-sn-glycerol -> triacylglycerol degradation
Evidence in the reference record: experimental
References: PMID 22910056, 16135509, 2542283, 19150427

Summary (from the reference record of this pathway):
Triacylglycerol (TAG) is the major lipid reserve in plants and animals. The assembly of TAG occurs in the endoplasmic reticulum (ER). Four consecutive reactions are catalyzed by ER membrane bound enzymes. The two intermediates, phosphatidate and 1,2-diacylglycerol, are also substrates for the synthesis of membrane lipids glycosylglycerides and phosphoglycerides. Thus, the last step in the pathway, catalyzed by diacylglycerol acyltransferase, is the only dedicated step in triacylglycerol synthesis. The traditional Kennedy pathway does not include the reaction (EC 2.3.1.158, phospholipid:diacylglycerol acyltransferase, PDAT) where phospholipid is utilized as the acyl donor in TAG formation. The role of the PDAT route in TAG biosynthesis was clearly shown in yeast[PMID 10829075]. PDAT activity in plants was demonstrated in a few oil seed plants including caster bean[PMID 10829075]. The caster bean seeds have a high content of ricinoleat in the seed oil. Ricinoleat and other unusual fatty acids are modified from acyl groups linked to phospholipids, and transferred to TAG afterwards. PDAT was proposed playing an important role in the last step. However, the contribution of PDAT to TAG biosynthesis in other plants is not clear. Overexpressing or knockout of the Arabidopsis PDAT had no effect on TAG biosynthesis[PMID 15247387, 15907694]. The constitution of different species of saturated and unsaturated fatty acids at the sn-1, sn-2, and sn-3 positions of the glycerol backbone varies among different plants, and is determined by substrate specificities of the three acyltransferases involved in this pathway. The composition of distinct fatty acids in TAG determines the quality and property of lipids of different plants, and also contributes to cold temperature sensitivity of different plants.

Reaction steps:
1. an acyl-CoA + sn-glycerol 3-phosphate => a 2-lysophosphatidate + coenzyme A (EC 2.3.1.15; RXN-1381)
   enzyme: acyl-CoA:sn-glycerol-3-phosphate 1-O-acyltransferase, encoded by Migut.O00899, Migut.E00743, Migut.M00495, Migut.M00497, Migut.J00189, Migut.N01350, Migut.N00266, Migut.H00880, Migut.N00265, Migut.G00541, Migut.G00542, Migut.F00761
2. an acyl-CoA + a 2-lysophosphatidate => a phosphatidate + coenzyme A (EC 2.3.1.51; RXN-1623)
   enzyme: acyl-CoA:1-acyl-sn-glycerol-3-phosphate 2-O-acyltransferase, encoded by Migut.D00594, Migut.C00795, Migut.K00321, Migut.K00071, Migut.B00266, Migut.M01769, Migut.N00520, Migut.N03135, Migut.J01783, Migut.C00683
3. H2O + a phosphatidate => phosphate + a 1,2-diacyl-sn-glycerol (EC 3.1.3.4; PHOSPHATIDATE-PHOSPHATASE-RXN)
   enzyme: phosphatidate phosphatase, encoded by Migut.L01004, Migut.L01005, Migut.L01637, Migut.L01666, Migut.L00674, Migut.L00499, Migut.L00675, Migut.C00590, Migut.D01600, Migut.E00378, Migut.E00853, Migut.E01671, Migut.J01865, Migut.J01871, Migut.H02525
   follows step 4
4. CTP + a 1,2-diacyl-sn-glycerol => CDP + a phosphatidate + H+ (EC 2.7.1.174; RXN-12959)
   no enzyme is linked to this step in the database
5. 2 1,2-diacyl-sn-glycerol <=> a triacyl-sn-glycerol + a 2-acylglycerol (EC 2.3.1; RXN-12383)
   no enzyme is linked to this step in the database
   follows step 3
6. a phosphatidylcholine + a 1,2-diacyl-sn-glycerol => a triacyl-sn-glycerol + a 2-lysophosphatidylcholine (EC 2.3.1.158; RXN-1641)
   enzyme: Phospholipid:diacylglycerol acyltransferase, encoded by Migut.D00459, Migut.J00954, Migut.N02221, Migut.I01060, Migut.D00944, Migut.D02322
   follows step 3
7. a 1,2-diacyl-sn-glycerol + an acyl-CoA => a triacyl-sn-glycerol + coenzyme A (EC 2.3.1.20; DIACYLGLYCEROL-O-ACYLTRANSFERASE-RXN)
   enzyme: acyl-CoA:diacylglycerol acyltransferase, encoded by Migut.D01794, Migut.D01913, Migut.K00741, Migut.K01230, Migut.M00281, Migut.M00286, Migut.M00288, Migut.M00289, Migut.N01180, Migut.J00573, Migut.M00282, Migut.M00284, Migut.N01179, Migut.H01460, Migut.F01524, Migut.D01795, Migut.F00220, Migut.F00218, Migut.F00219
   follows step 3

Genes (62): Migut.O00899, Migut.E00743, Migut.M00495, Migut.M00497, Migut.J00189, Migut.N01350, Migut.N00266, Migut.H00880, Migut.N00265, Migut.G00541, Migut.G00542, Migut.F00761, Migut.D00594, Migut.C00795, Migut.K00321, Migut.K00071, Migut.B00266, Migut.M01769, Migut.N00520, Migut.N03135, Migut.J01783, Migut.C00683, Migut.L01004, Migut.L01005, Migut.L01637, Migut.L01666, Migut.L00674, Migut.L00499, Migut.L00675, Migut.C00590, Migut.D01600, Migut.E00378, Migut.E00853, Migut.E01671, Migut.J01865, Migut.J01871, Migut.H02525, Migut.D00459, Migut.J00954, Migut.N02221, Migut.I01060, Migut.D00944, Migut.D02322, Migut.D01794, Migut.D01913, Migut.K00741, Migut.K01230, Migut.M00281, Migut.M00286, Migut.M00288, Migut.M00289, Migut.N01180, Migut.J00573, Migut.M00282, Migut.M00284, Migut.N01179, Migut.H01460, Migut.F01524, Migut.D01795, Migut.F00220, Migut.F00218, Migut.F00219
